# branchiooculofacial syndrome

Organism: Mus musculus
Source: Rat Genome Database disease ontology annotations
Evidence codes: ISO sequence orthology

A syndrome that is characterized by low birth weight and growth retardation, bilateral branchial clefts.

Genes annotated directly (2):
- Eya1 (EYA transcriptional coactivator and phosphatase 1): ISO from ClinVar PMID:30655312
- Tfap2a (transcription factor AP-2, alpha): ISO from OMIM; ISO from ClinVar PMID:21204207

Identifier: DOID:0050691
Synonyms: BOFS; BOF syndrome; branchial clefts with characteristic facies, growth retardation, imperforate nasolacrimal duct, and premature aging; branchio oculo facial syndrome; hemangiomatous branchial clefts lip pseudocleft syndrome; lip pseudocleft hemangiomatous branchial cyst syndrome
Parent terms: is a autosomal dominant disease; is a syndrome; is a Multiple Abnormalities
